Pathway: Notch signaling pathway - Macrosteles quadrilineatus (aster leafhopper)
KEGG pathway mqu04330
Organism: Macrosteles quadrilineatus (aster leafhopper) (Eukaryotes > Animals > Insects > other Insecta)
Projected from a reference pathway through KEGG orthologs, so not all of it need apply to this organism.
Class: Environmental Information Processing > Signal transduction

## Interactions and regulation (reference wiring, genes placed by orthology)
  128991345 [FNG] activates and inhibits N.
  N activates dx.
  N is linked to 129001090 [RBPSUH]/129001428 [RBPSUH] via Notch intracellular domain.
  129001090 [RBPSUH]/129001428 [RBPSUH] binds 129001594 [SNW1]/129001630 [SNW1].
  129001090 [RBPSUH]/129001428 [RBPSUH] induces expression of Hey.
  Delta activates N.
  Ser activates and inhibits N.
  Tace activates N.
  128985390 [NUMBL]/128985999 [NUMBL] inhibits N.
  The complex of aph-1 + Psn + pen-2 + 128996917 [NCSTN]/129005706 [NCSTN] activates N.
  Gcn5/128988348 [EP300]/128988721 [EP300] activates 129001090 [RBPSUH]/129001428 [RBPSUH].
  dsh inhibits N.
  The complex of HDAC1 + CtBP inhibits 129001090 [RBPSUH]/129001428 [RBPSUH].
  The complex of HDAC1 + gro/129002560 [GRO] inhibits 129001090 [RBPSUH]/129001428 [RBPSUH].
  HDAC1 inhibits 129001090 [RBPSUH]/129001428 [RBPSUH].
  129002781 [ATXN1]/129003909 [ATXN1] inhibits 129001090 [RBPSUH]/129001428 [RBPSUH].

## Genes
  Delta (128991861): neurogenic locus protein delta [K06051]
  Ser (128986945): protein jagged-1b [K06052]
  128991345: fringe glycosyltransferase [K05948; EC 2.4.1.222]
  N (128992717): neurogenic locus Notch protein [K02599]
  129001090: suppressor of hairless protein-like [K06053]
  129001428: suppressor of hairless protein-like [K06053]
  Hey (128989466): hairy/enhancer-of-split related with YRPW motif protein [K09091]
  dsh (128989915): segment polarity protein dishevelled homolog DVL-3 isoform X1 [K02353]
  128985390: protein numb-like isoform X1 [K06057]
  128985999: protein numb-like isoform X1 [K06057]
  dx (128983320): protein deltex [K06058; EC 2.3.2.27]
  Tace (128988521): ADAM 17-like protease isoform X1 [K06059; EC 3.4.24.86]
  Psn (128988522): presenilin-1 [K04505; EC 3.4.23.-]
  pen-2 (128995011): gamma-secretase subunit pen-2 [K06170]
  128996917: nicastrin-like isoform X1 [K06171]
  129005706: nicastrin-like isoform X1 [K06171]
  aph-1 (129003155): gamma-secretase subunit Aph-1 [K06172]
  128988348: CREB-binding protein-like isoform X1 [K04498; EC 2.3.1.48]
  128988721: CREB-binding protein-like isoform X1 [K04498; EC 2.3.1.48]
  Gcn5 (128991664): histone acetyltransferase KAT2A [K06062; EC 2.3.1.48]
  129001594: puff-specific protein Bx42-like [K06063]
  129001630: puff-specific protein Bx42-like [K06063]
  CtBP (128988162): C-terminal-binding protein isoform X1 [K04496; EC 1.1.1.428]
  129002560: transducin-like enhancer protein 4 isoform X1 [K04497]
  gro (129002962): protein groucho isoform X1 [K04497]
  HDAC1 (129002094): histone deacetylase HDAC1 [K06067; EC 3.5.1.98]
  129002781: WAS/WASL-interacting protein family member 3-like isoform X1 [K23616]
  129003909: WAS/WASL-interacting protein family member 3-like isoform X1 [K23616]
